Organism: Marchantia polymorpha
Source: MapMan bin assignment (MapMan store resource 538)

Subgroup 1 (1):
mapoly0003s0185

Subgroup 2 (1):
mapoly0140s0029

Complex (6):
mapoly0001s0228, mapoly0001s0451, mapoly0031s0038, mapoly0051s0036, mapoly0063s0062, mapoly0090s0047

Subgroup 4 (1):
mapoly0091s0020

Subgroup 5 (2):
mapoly0001s0203, mapoly0061s0035

MapMan bin: Multi-process regulation > phosphatidylinositol and inositol phosphate system > biosynthesis > phosphatidylinositol kinase activities
Identifier: 27.6.1.4
Parent bin: Multi-process regulation > phosphatidylinositol and inositol phosphate system > biosynthesis
Child terms with annotated genes: Multi-process regulation > phosphatidylinositol and inositol phosphate system > biosynthesis > phosphatidylinositol kinase activities > phosphatidylinositol 3-kinase (VPS34) (1); Multi-process regulation > phosphatidylinositol and inositol phosphate system > biosynthesis > phosphatidylinositol kinase activities > phosphatidylinositol 4-phosphate 5-kinase (PIP5K) (1); Multi-process regulation > phosphatidylinositol and inositol phosphate system > biosynthesis > phosphatidylinositol kinase activities > phosphatidylinositol 4-kinase complex (6); Multi-process regulation > phosphatidylinositol and inositol phosphate system > biosynthesis > phosphatidylinositol kinase activities > phosphatidylinositol 4-kinase (PI4K-beta) (1); Multi-process regulation > phosphatidylinositol and inositol phosphate system > biosynthesis > phosphatidylinositol kinase activities > phosphatidylinositol 4-kinase (PI4K-gamma) (2)
